Pyridoxal 5'-phosphate salvage in Ectothiorhodospira marina

Class: Cofactor metabolism. Proteins placed by automatic annotation (unreviewed entries).

Sub-pathway: pyridoxal 5'-phosphate from pyridoxine 5'-phosphate
Step 1 of 1: pyridoxal 5'-phosphate synthase (EC 1.4.3.5). Genes: pdxH (SAMN05444515_10694, A0A1H7KRK9)
  pyridoxine 5'-phosphate + O2 = pyridoxal 5'-phosphate + H2O2 [RHEA:15149]
  pyridoxamine 5'-phosphate + O2 + H2O = pyridoxal 5'-phosphate + H2O2 + NH4(+) [RHEA:15817]
